AGORA2 Brachyspira aalborgi PC2022III: Fatty acid oxidation
Organism: Brachyspira aalborgi PC2022III
9 reactions and 6 genes.

1. acetyl-CoA C-acyltransferase (butanoyl-CoA) (r) (ACACT2r), EC 2.3.1.16
   Acetyl-CoA + Butanoyl-CoA <=> 3-Oxohexanoyl-CoA + CoA  (cytosol)
   Genes: Brachyspira_aalborgi_PC2022III__.RAST.CDS.1730 or Brachyspira_aalborgi_PC2022III__.RAST.CDS.1730

2. acetyl-CoA C-acyltransferase (hexanoyl-CoA) (r) (ACACT3r), EC 2.3.1.16
   Acetyl-CoA + Hexanoyl-CoA (n-C6:0CoA) <=> 3-Oxooctanoyl-CoA + CoA  (cytosol)
   Genes: Brachyspira_aalborgi_PC2022III__.RAST.CDS.1730

3. acetyl-CoA C-acyltransferase (octanoyl-CoA) (r) (ACACT4r), EC 2.3.1.16
   Acetyl-CoA + Octanoyl-CoA (n-C8:0CoA) <=> 3-Oxodecanoyl-CoA + CoA  (cytosol)
   Genes: Brachyspira_aalborgi_PC2022III__.RAST.CDS.1730

4. acetyl-CoA C-acyltransferase (decanoyl-CoA) (r) (ACACT5r), EC 2.3.1.16
   Acetyl-CoA + Decanoyl-CoA (n-C10:0CoA) <=> 3-Oxododecanoyl-CoA + CoA  (cytosol)
   Genes: Brachyspira_aalborgi_PC2022III__.RAST.CDS.1730

5. acetyl-CoA C-acyltransferase (dodecanoyl-CoA) (r) (ACACT6r), EC 2.3.1.16
   Acetyl-CoA + Dodecanoyl-CoA (n-C12:0CoA) <=> 3-Oxotetradecanoyl-CoA + CoA  (cytosol)
   Genes: Brachyspira_aalborgi_PC2022III__.RAST.CDS.1730

6. acetyl-CoA C-acyltransferase (tetradecanoyl-CoA) (r) (ACACT7r), EC 2.3.1.16
   Acetyl-CoA + Tetradecanoyl-CoA (n-C14:0CoA) <=> 3-oxopalmitoyl-CoA(4-) + CoA  (cytosol)
   Genes: Brachyspira_aalborgi_PC2022III__.RAST.CDS.1730

7. Acetyl Coenzyme A Carboxylase (ACCOAC), EC 6.4.1.2
   Acetyl-CoA + ATP + Bicarbonate => ADP + H+ + Malonyl-CoA + phosphate  (cytosol)
   Genes: Brachyspira_aalborgi_PC2022III__.RAST.CDS.2064

8. Malonyl Coenzyme A-Acp Transacylase (MCOATA), EC 2.3.1.85
   acyl carrier protein + Malonyl-CoA <=> CoA + Malonyl-[acyl-carrier protein]  (cytosol)
   Genes: Brachyspira_aalborgi_PC2022III__.RAST.CDS.917

9. Acetyl Coenzyme A Acp Transacylase (ACOATA), EC 2.3.1.38
   acyl carrier protein + Acetyl-CoA <=> Acetyl-ACP + CoA  (cytosol)
   Genes: (Brachyspira_aalborgi_PC2022III__.RAST.CDS.2079 or Brachyspira_aalborgi_PC2022III__.RAST.CDS.2068) and Brachyspira_aalborgi_PC2022III__.RAST.CDS.1046

Genes: Brachyspira_aalborgi_PC2022III__.RAST.CDS.1730, Brachyspira_aalborgi_PC2022III__.RAST.CDS.2064, Brachyspira_aalborgi_PC2022III__.RAST.CDS.2079, Brachyspira_aalborgi_PC2022III__.RAST.CDS.2068, Brachyspira_aalborgi_PC2022III__.RAST.CDS.1046, Brachyspira_aalborgi_PC2022III__.RAST.CDS.917